Gut microbiome atlas model msp_0830: Glycerolipid metabolism
Organism: unclassified Rhodospirillaceae (metagenomic species pangenome msp_0830)
8 reactions.
The model file names no subsystems; reactions are grouped by the subsystem or pathway that their identifiers have in BiGG, VMH, KEGG or MetaCyc, so a group may be only a fragment of its pathway.

1. Glycerol:NAD+ oxidoreductase, EC 1.1.1.1, 1.1.1.2, 1.1.1.21, 1.1.1.72
   NADH + H+ + D-Glyceraldehyde => NAD + Glycerol  (cytosol)

2. Glycerol:NADP+ oxidoreductase, EC 1.1.1.1, 1.1.1.2, 1.1.1.21, 1.1.1.72
   NADPH + H+ + D-Glyceraldehyde => NADP + Glycerol  (cytosol)

3. acyl-CoA:sn-glycerol-3-phosphate 1-O-acyltransferase, EC 2.3.1.15
   Glycerol-3-phosphate + Acyl-CoA => CoA + 1-Acyl-sn-glycerol 3-phosphate  (cytosol)

4. 1-acylglycerol-3-phosphate O-acyltransferase, EC 2.3.1.51
   1-Acyl-sn-glycerol 3-phosphate + Acyl-CoA => CoA + 1,2-diacyl-sn-glycerol 3-phosphate  (cytosol)

5. Phosphatidylglycerol:membrane-derived-oligosaccharide-D-glucose, EC 2.7.8.20
   Phosphatidylglycerol + Diglucosyl-diacylglycerol <=> 1,2-Diacyl-sn-glycerol + Glycerophosphoglycoglycerolipid  (cytosol)

6. ATP:1,2-diacylglycerol 3-phosphotransferase, EC 2.7.1.107
   ATP + 1,2-Diacyl-sn-glycerol => ADP + 1,2-diacyl-sn-glycerol 3-phosphate  (cytosol)

7. 1,2-Diacyl-sn-glycerol acylhydrolase, EC 3.1.1.3, 3.1.1.79
   H2O + 1,2-Diacyl-sn-glycerol => Carboxylic acid + H+ + Glyceride  (cytosol)

8. Glycerol-ester acylhydrolase, EC 3.1.1.23, 3.1.1.79
   H2O + Glyceride => Carboxylic acid + H+ + Glycerol  (cytosol)